Organism: Pisum sativum
Source: MapMan bin assignment (PLAZA 5.0)

Genes assigned to this bin (2):
- Psat0s2829g0160
- Psat0s4349g0080

MapMan bin: Amino acid metabolism > degradation > arginine > urease accessory protein activities > urease accessory protein (ureF)
Identifier: 4.2.1.3.2
Parent bin: Amino acid metabolism > degradation > arginine > urease accessory protein activities
